Translation factors in Acetobacter pasteurianus IFO 3283-01

Genome GCF_000010825.1 (Alphaproteobacteria); 11 of 21 orthologous groups present.

- TufA, Translation elongation factor EF-Tu, a GTPase (COG0050): APA01_RS04700 (WP_003622701.1, 396 aa)
- Pth, Peptidyl-tRNA hydrolase (COG0193; EC 3.1.1.29): APA01_RS01870 (WP_003625001.1, 193 aa)
- PrfA, Protein chain release factor RF1 (COG0216): APA01_RS05720 (WP_012812862.1, 352 aa)
- Efp, Translation elongation factor P (EF-P)/translation initiation factor 5A (eIF-5A) (COG0231): APA01_RS09025 (WP_003625750.1, 188 aa)
- Tsf, Translation elongation factor EF-Ts (COG0264): APA01_RS09865 (WP_003623141.1, 301 aa)
- InfC, Translation initiation factor IF-3 (COG0290): APA01_RS09995 (WP_035351884.1, 178 aa)
- InfA, Translation initiation factor IF-1 (COG0361): APA01_RS10110 (WP_003623225.1, 72 aa)
- FusA, Translation elongation factor EF-G, a GTPase (COG0480): APA01_RS08455 (WP_014456963.1, 695 aa)
- InfB, Translation initiation factor IF-2, a GTPase (COG0532): APA01_RS12710 (WP_003624603.1, 889 aa)
- PrfB, Protein chain release factor PrfB (COG1186): APA01_RS00335 (WP_124296306.1, 376 aa), APA01_RS06665 (WP_035362334.1, 140 aa)
- PrfC, Peptide chain release factor RF-3 (COG4108): APA01_RS05255 (WP_012812811.1, 515 aa)
Not found in this genome: SUI1 (COG0023), SUI2 (COG1093), GCD2 (COG1184), eRF1 (COG1503), GCD7 (COG1601), TIF6 (COG1976), EFB1 (COG2092), SelB (COG3276), TEF1 (COG5256), GCD11 (COG5257)
